Organism: Gossypium hirsutum
Source: MapMan bin assignment (PLAZA 5.0)

Platform subcomplex (6):
Gohir.A10G020800, Gohir.D10G021600, Gohir.A10G240100, Gohir.A11G157200, Gohir.D11G164200, Gohir.D10G252000

Arc lamp subcomplex (12):
Gohir.A01G053400, Gohir.A02G118200, Gohir.A05G025700, Gohir.A10G161600, Gohir.A10G215100, Gohir.A13G196000, Gohir.D01G042704, Gohir.D03G058800, Gohir.D05G027200, Gohir.D10G168100, Gohir.D10G224100, Gohir.D13G201100

Catalytic core subcomplex (4):
Gohir.A02G166400, Gohir.A13G077700, Gohir.D03G013600, Gohir.D13G076900

MapMan bin: Cell cycle organisation > mitosis and meiosis > metaphase to anaphase transition > Anaphase-Promoting Complex/Cyclosome (APC/C)-dependent ubiquitination > APC/C E3 ubiquitin protein ligase complex
Identifier: 13.3.3.1.1
Parent bin: Cell cycle organisation > mitosis and meiosis > metaphase to anaphase transition > Anaphase-Promoting Complex/Cyclosome (APC/C)-dependent ubiquitination
Child terms with annotated genes: Cell cycle organisation > mitosis and meiosis > metaphase to anaphase transition > Anaphase-Promoting Complex/Cyclosome (APC/C)-dependent ubiquitination > APC/C E3 ubiquitin protein ligase complex > platform subcomplex (6); Cell cycle organisation > mitosis and meiosis > metaphase to anaphase transition > Anaphase-Promoting Complex/Cyclosome (APC/C)-dependent ubiquitination > APC/C E3 ubiquitin protein ligase complex > arc lamp subcomplex (12); Cell cycle organisation > mitosis and meiosis > metaphase to anaphase transition > Anaphase-Promoting Complex/Cyclosome (APC/C)-dependent ubiquitination > APC/C E3 ubiquitin protein ligase complex > catalytic core subcomplex (4)
